Organism: Sphingopyxis alaskensis RB2256. Proteins placed by automatic annotation (unreviewed entries).

Member: ribonucleoside-diphosphate reductase (EC 1.17.4.1). Genes: Sala_1775 (Q1GS84), Sala_1773 (Q1GS86)
  a 2'-deoxyribonucleoside 5'-diphosphate + [thioredoxin]-disulfide + H2O = a ribonucleoside 5'-diphosphate + [thioredoxin]-dithiol [RHEA:23252]

Pathway: DNA replication (genetic information processing) in Sphingopyxis alaskensis RB2256.
